# Predicted complex C1orf226-NOS1AP
Organism: Homo sapiens
Complex Portal accession: CPX-18647

Components:
C1orf226 (Uncharacterized protein C1orf226, UniProt A1L170)
NOS1AP (Carboxyl-terminal PDZ ligand of neuronal nitric oxide synthase protein, UniProt O75052)

hu.MAP: huMAP3_04394.1
Evidence: machine learning method evidence used in automatic assertion (ECO:0008004)